Glycerophospholipid metabolism in Aliivibrio sp.
Subsystem of Aliivibrio_sp__A24_bc68__testmultiplegenomes_RAST_fbamodel_SEED_model (TheMEMOLab/SalmonMicrobialGenomeAtlas_SMGA), a genome-scale metabolic model of Aliivibrio sp.. It holds 5 reactions and 5 genes.
The model file names no subsystems; reactions are grouped by the subsystem or pathway that their identifiers have in BiGG, VMH, KEGG or MetaCyc, so a group may be only a fragment of its pathway.

1. sn-Glycero-3-phosphocholine glycerophosphohydrolase (rxn00758_c0), EC 3.1.4.2, 3.1.4.46
   H2O + Glycerophosphocholine => H+ + Glycerol-3-phosphate + Choline  (cytosol_0)
   Genes: Aliivibrio_sp._A24_bc68__testmultiplegenomes.RAST.CDS.4135

2. sn-Glycerol-3-phosphate:NADP+ 2-oxidoreductase (rxn00612_c0), EC 1.1.1.94
   NADP + Glycerol-3-phosphate <=> NADPH + H+ + Glycerone-phosphate  (cytosol_0)
   Genes: Aliivibrio_sp._A24_bc68__testmultiplegenomes.RAST.CDS.270

3. sn-Glycerol-3-phosphate:NAD+ 2-oxidoreductase (rxn00611_c0), EC 1.1.1.8, 1.1.1.94
   NAD + Glycerol-3-phosphate <=> NADH + H+ + Glycerone-phosphate  (cytosol_0)
   Genes: Aliivibrio_sp._A24_bc68__testmultiplegenomes.RAST.CDS.270

4. sn-Glycerol-3-phosphate:(acceptor) 2-oxidoreductase (rxn00616_c0), EC 1.1.5.3, 1.1.99.5
   FAD + H+ + Glycerol-3-phosphate <=> Glycerone-phosphate + FADH2  (cytosol_0)
   Genes: Aliivibrio_sp._A24_bc68__testmultiplegenomes.RAST.CDS.4173 or Aliivibrio_sp._A24_bc68__testmultiplegenomes.RAST.CDS.4172 or Aliivibrio_sp._A24_bc68__testmultiplegenomes.RAST.CDS.4164

5. sn-Glycero-3-phosphoethanolamine glycerophosphohydrolase (rxn01073_c0), EC 3.1.4.2, 3.1.4.46
   H2O + Glycerophosphoethanolamine => H+ + Glycerol-3-phosphate + Aminoethanol  (cytosol_0)
   Genes: Aliivibrio_sp._A24_bc68__testmultiplegenomes.RAST.CDS.4135

Genes: Aliivibrio_sp._A24_bc68__testmultiplegenomes.RAST.CDS.270, Aliivibrio_sp._A24_bc68__testmultiplegenomes.RAST.CDS.4173, Aliivibrio_sp._A24_bc68__testmultiplegenomes.RAST.CDS.4172, Aliivibrio_sp._A24_bc68__testmultiplegenomes.RAST.CDS.4164, Aliivibrio_sp._A24_bc68__testmultiplegenomes.RAST.CDS.4135